# Arginine biosynthesis - Natronomonas moolapensis
KEGG pathway nmo00220
Organism: Natronomonas moolapensis (Prokaryotes > Archaea > Methanobacteriota > Natronomonas)
Genes are placed on KEGG's reference pathway by orthology. The organism may not use every step.
Class: Metabolism > Amino acid metabolism

[Ornithine biosynthesis, mediated by LysW, glutamate => ornithine (module M00763, complete in this genome)]
1) L-Glutamate => LysW-L-glutamate. L-Glutamate + alpha-Aminoadipate carrier protein LysW + ATP <=> LysW-L-glutamate + ADP + Orthophosphate (R10929, EC 6.3.2.60). Catalysed by glutamate---[amino group carrier protein] ligase: argX (Nmlp_1243).
2) LysW-L-glutamate => LysW-L-glutamyl 5-phosphate. LysW-L-glutamate + ATP <=> LysW-L-glutamyl 5-phosphate + ADP (R10930, EC 2.7.2.19). Catalysed by [amino group carrier protein]-L-2-aminoadipate/L-glutamate 6-kinase: argB (Nmlp_1241).
3) LysW-L-glutamyl 5-phosphate => LysW-L-glutamate 5-semialdehyde. LysW-L-glutamyl 5-phosphate + NADPH + H+ <=> LysW-L-glutamate 5-semialdehyde + NADP+ + Orthophosphate (R10931, EC 1.2.1.106). Catalysed by [amino group carrier protein]-6-phospho-L-2-aminoadipate/5-phospho-L-glutamate reductase: argC (Nmlp_1242).
4) LysW-L-glutamate 5-semialdehyde => LysW-L-ornithine. LysW-L-glutamate 5-semialdehyde + L-Glutamate <=> LysW-L-ornithine + 2-Oxoglutarate (R10932, EC 2.6.1.-). Catalysed by [amino-group carrier protein]-gamma-(L-lysyl/L-ornithyl)-L-glutamate aminotransferase: argD (Nmlp_1240).
5) LysW-L-ornithine => L-Ornithine. LysW-L-ornithine + H2O <=> L-Ornithine + alpha-Aminoadipate carrier protein LysW (R10933, EC 3.5.1.132). Catalysed by [amino group carrier protein]-lysine/ornithine hydrolase: argE (Nmlp_1239).

[Arginine biosynthesis, ornithine => arginine (module M00844, complete in this genome)]
1) Carbamoyl phosphate + L-Ornithine => L-Citrulline. Carbamoyl phosphate + L-Ornithine <=> Orthophosphate + L-Citrulline (R01398, EC 2.1.3.3). Catalysed by ornithine carbamoyltransferase: argF (Nmlp_1238).
2) L-Citrulline + L-Aspartate => N-(L-Arginino)succinate. ATP + L-Citrulline + L-Aspartate <=> AMP + Diphosphate + N-(L-Arginino)succinate (R01954, EC 6.3.4.5). Catalysed by argininosuccinate synthase: argG (Nmlp_1246).
3) N-(L-Arginino)succinate => L-Arginine + Fumarate. N-(L-Arginino)succinate <=> Fumarate + L-Arginine (R01086, EC 4.3.2.1). Catalysed by argininosuccinate lyase: argH (Nmlp_1245).

[Ornithine-ammonia cycle (module M00978, partly present)]
1) Ammonia => L-Glutamine. ATP + L-Glutamate + Ammonia <=> ADP + Orthophosphate + L-Glutamine (R00253, EC 6.3.1.2). Catalysed by glutamine synthetase: glnA (Nmlp_3817).
2) L-Glutamine => Carbamoyl phosphate. 2 ATP + L-Glutamine + HCO3- + H2O <=> 2 ADP + Orthophosphate + L-Glutamate + Carbamoyl phosphate (R00575, EC 6.3.5.5). Catalysed by carbamoyl-phosphate synthase large subunit: carB (Nmlp_3272); carbamoyl-phosphate synthase small subunit: carA (Nmlp_2164).
3) Carbamoyl phosphate => L-Citrulline. Reaction R01398 (argF), as in step 1 of module M00844.
4) L-Citrulline => N-(L-Arginino)succinate. Reaction R01954 (argG), as in step 2 of module M00844.
5) N-(L-Arginino)succinate => L-Arginine. Reaction R01086 (argH), as in step 3 of module M00844.
6) L-Arginine => CO2 + Ammonia. Reaction R13308. No gene is listed for this step.

[Further reactions]
  L-Glutamate <=> Ammonia. L-Glutamate + NAD+ + H2O <=> 2-Oxoglutarate + Ammonia + NADH + H+ (R00243, EC 1.4.1.3). Catalysed by glutamate dehydrogenase (NAD(P)+): gdhA (Nmlp_2833).
  L-Glutamate <=> Ammonia. L-Glutamate + NADP+ + H2O <=> 2-Oxoglutarate + Ammonia + NADPH + H+ (R00248, EC 1.4.1.3). Catalysed by glutamate dehydrogenase (NAD(P)+): gdhA.
  L-Glutamine => Ammonia. L-Glutamine + H2O <=> L-Glutamate + Ammonia (R00256, EC 3.5.1.2, 6.3.5.5). Catalysed by carbamoyl-phosphate synthase large subunit: carB; carbamoyl-phosphate synthase small subunit: carA; phosphoribosylformylglycinamidine synthase subunit PurQ / glutaminase: purQ (Nmlp_3604).
  Urea => Ammonia + HCO3-. Urea + 2 H2O <=> HCO3- + 2 Ammonia (R13420, EC 3.5.1.5). Catalysed by urease subunit alpha: ureC (Nmlp_3466); urease subunit beta: ureB (Nmlp_3467); urease subunit gamma: ureA (Nmlp_3465).
  2-Oxoglutarate => L-Glutamate. L-Aspartate + 2-Oxoglutarate <=> Oxaloacetate + L-Glutamate (R00355, EC 2.6.1.1). Catalysed by aspartate aminotransferase: aspC3 (Nmlp_1951), aspC2 (Nmlp_3512).

[Other genes on the map]
  argW (Nmlp_1244): probable biosynthetic carrier protein ArgW [K05826]

[Modules complete in this genome]
  Ornithine biosynthesis, mediated by LysW, glutamate => ornithine (M00763)
  Arginine biosynthesis, ornithine => arginine (M00844)
